Fatty acid biosynthesis in Lelliottia amnigena
Subsystem of Lelliottia_amnigena_S43_bc43_testmultiplegenomes (TheMEMOLab/SalmonMicrobialGenomeAtlas_SMGA), a genome-scale metabolic model of Lelliottia amnigena. It holds 35 reactions and 22 genes.
The model file names no subsystems; reactions are grouped by the subsystem or pathway that their identifiers have in BiGG, VMH, KEGG or MetaCyc, so a group may be only a fragment of its pathway.

- ATP + Bicarbonate + Acetyl-CoA → H+ + ADP + Phosphate + Malonyl CoA in the cytosol. Acetyl CoA carbon dioxide ligase ADP forming (EC 6.4.1.2), encoded by Lelliottia_amnigena_S43_bc43__testmultiplegenomes.RAST.CDS.5888 or Lelliottia_amnigena_S43_bc43__testmultiplegenomes.RAST.CDS.5889.
- H+ + Malonyl CoA + ACP ⇌ CoA + Malonyl-[acyl-carrier protein] in the cytosol. Malonyl CoA acyl carrier protein S malonyltransferase (EC 2.3.1.39, 2.3.1.85, 2.3.1.86), encoded by Lelliottia_amnigena_S43_bc43__testmultiplegenomes.RAST.CDS.7306 or (Lelliottia_amnigena_S43_bc43__testmultiplegenomes.RAST.CDS.7303 or Lelliottia_amnigena_S43_bc43__testmultiplegenomes.RAST.CDS.4344 or Lelliottia_amnigena_S43_bc43__testmultiplegenomes.RAST.CDS.4345 or Lelliottia_amnigena_S43_bc43__testmultiplegenomes.RAST.CDS.7304 or Lelliottia_amnigena_S43_bc43__testmultiplegenomes.RAST.CDS.4343).
- Octanoyl-ACP (n-C8:0ACP) + Malonyl-[acyl-carrier protein] → CO2 + 3 Oxodecanoyl acyl carrier protein + ACP in the cytosol. Octanoyl acyl carrier protein malonyl acyl carrier protein C acyltransferase decarboxylating (EC 2.3.1.179, 2.3.1.180, 2.3.1.41), encoded by Lelliottia_amnigena_S43_bc43__testmultiplegenomes.RAST.CDS.7307.
- NADP+ + 3R 3 Hydroxydecanoyl acyl carrier protein ⇌ H+ + NADPH + 3 Oxodecanoyl acyl carrier protein in the cytosol. 3R 3 Hydroxydecanoyl acyl carrier protein NADP plus oxidoreductase (EC 1.1.1.100, 2.3.1.85, 2.3.1.86), encoded by Lelliottia_amnigena_S43_bc43__testmultiplegenomes.RAST.CDS.7305 or Lelliottia_amnigena_S43_bc43__testmultiplegenomes.RAST.CDS.1727.
- Acetyl-CoA + ACP ⇌ CoA + Acetyl-ACP in the cytosol. acetyl CoA acyl carrier protein S acetyltransferase (EC 2.3.1.179, 2.3.1.180, 2.3.1.38), encoded by Lelliottia_amnigena_S43_bc43__testmultiplegenomes.RAST.CDS.7306.
- Malonyl-[acyl-carrier protein] + Acetyl-ACP → CO2 + Acetoacetyl-ACP + ACP in the cytosol. Acyl acyl carrier protein malonyl acyl carrier protein C acyltransferase decarboxylating (EC 2.3.1.179, 2.3.1.180, 2.3.1.41), encoded by Lelliottia_amnigena_S43_bc43__testmultiplegenomes.RAST.CDS.7307.
- H+ + CoA + Palmitoyl-ACP (n-C16:0ACP) ⇌ Palmitoyl-CoA (n-C16:0CoA) + ACP in the cytosol. Acyl carrier protein acetyltransferase, encoded by Lelliottia_amnigena_S43_bc43__testmultiplegenomes.RAST.CDS.7303 or Lelliottia_amnigena_S43_bc43__testmultiplegenomes.RAST.CDS.7304 or Lelliottia_amnigena_S43_bc43__testmultiplegenomes.RAST.CDS.4343 or Lelliottia_amnigena_S43_bc43__testmultiplegenomes.RAST.CDS.4345 or Lelliottia_amnigena_S43_bc43__testmultiplegenomes.RAST.CDS.4344.
- NADP+ + 3R 3 Hydroxybutanoyl acyl carrier protein ⇌ NADPH + Acetoacetyl-ACP in the cytosol. 3R 3 Hydroxybutanoyl acyl carrier protein NADP plus oxidoreductase (EC 1.1.1.100, 2.3.1.85, 2.3.1.86), encoded by Lelliottia_amnigena_S43_bc43__testmultiplegenomes.RAST.CDS.7305 or Lelliottia_amnigena_S43_bc43__testmultiplegenomes.RAST.CDS.1727.
- Myristoyl-ACP (n-C14:0ACP) + Malonyl-[acyl-carrier protein] → CO2 + 3 Oxohexadecanoyl acp + ACP in the cytosol. Tetradecanoyl acyl carrier protein malonyl acyl carrier protein C acyltransferase decarboxylating (EC 2.3.1.179, 2.3.1.180, 2.3.1.41), encoded by Lelliottia_amnigena_S43_bc43__testmultiplegenomes.RAST.CDS.7307.
- NADP+ + 3R 3 Hydroxypalmitoyl acyl carrier protein ⇌ NADPH + 3 Oxohexadecanoyl acp in the cytosol. 3R 3 Hydroxypalmitoyl acyl carrier protein NADP plus oxidoreductase (EC 1.1.1.100, 2.3.1.85, 2.3.1.86), encoded by Lelliottia_amnigena_S43_bc43__testmultiplegenomes.RAST.CDS.7305 or Lelliottia_amnigena_S43_bc43__testmultiplegenomes.RAST.CDS.1727.
- Dodecanoyl-ACP (n-C12:0ACP) + Malonyl-[acyl-carrier protein] → CO2 + 3 Oxotetradecanoyl acyl carrier protein + ACP in the cytosol. dodecanoyl acyl carrier protein malonyl acyl carrier protein C acyltransferase decarboxylating (EC 2.3.1.179, 2.3.1.180, 2.3.1.41), encoded by Lelliottia_amnigena_S43_bc43__testmultiplegenomes.RAST.CDS.7307.
- NADP+ + (R)-3-Hydroxytetradecanoyl-[acyl-carrier protein] ⇌ NADPH + 3 Oxotetradecanoyl acyl carrier protein in the cytosol. 3R 3 Hydroxytetradecanoyl acyl carrier protein NADP plus oxidoreductase (EC 1.1.1.100, 2.3.1.85, 2.3.1.86), encoded by Lelliottia_amnigena_S43_bc43__testmultiplegenomes.RAST.CDS.7305 or Lelliottia_amnigena_S43_bc43__testmultiplegenomes.RAST.CDS.1727.
- Butyryl-ACP (n-C4:0ACP) + Malonyl-[acyl-carrier protein] → CO2 + 3 Oxohexanoyl acyl carrier protein + ACP in the cytosol. butyryl acyl carrier protein malonyl acyl carrier protein C acyltransferase decarboxylating (EC 2.3.1.179, 2.3.1.180, 2.3.1.41), encoded by Lelliottia_amnigena_S43_bc43__testmultiplegenomes.RAST.CDS.7307.
- NADP+ + 3 Hydroxyhexanoyl acp ⇌ NADPH + 3 Oxohexanoyl acyl carrier protein in the cytosol. 3R 3 Hydroxyhexanoyl acyl carrier protein NADP plus oxidoreductase (EC 1.1.1.100, 2.3.1.85, 2.3.1.86), encoded by Lelliottia_amnigena_S43_bc43__testmultiplegenomes.RAST.CDS.7305 or Lelliottia_amnigena_S43_bc43__testmultiplegenomes.RAST.CDS.1727.
- Decanoyl-ACP (n-C10:0ACP) + Malonyl-[acyl-carrier protein] → CO2 + 3 Oxododecanoyl acyl carrier protein + ACP in the cytosol. Decanoyl acyl carrier protein malonyl acyl carrier protein C acyltransferase decarboxylating (EC 2.3.1.179, 2.3.1.180, 2.3.1.41), encoded by Lelliottia_amnigena_S43_bc43__testmultiplegenomes.RAST.CDS.7307.
- NADP+ + 3 Hydroxydodecanoyl acyl carrier protein ⇌ NADPH + 3 Oxododecanoyl acyl carrier protein in the cytosol. 3R 3 Hydroxydodecanoyl acyl carrier protein NADP plus oxidoreductase (EC 1.1.1.100, 2.3.1.85, 2.3.1.86), encoded by Lelliottia_amnigena_S43_bc43__testmultiplegenomes.RAST.CDS.7305 or Lelliottia_amnigena_S43_bc43__testmultiplegenomes.RAST.CDS.1727.
- H+ + Hexanoyl-ACP (n-C6:0ACP) + Malonyl-[acyl-carrier protein] → CO2 + 3 Oxooctanoyl acyl carrier protein + ACP in the cytosol. hexanoyl acyl carrier protein malonyl acyl carrier protein C acyltransferase decarboxylating (EC 2.3.1.179, 2.3.1.180, 2.3.1.41), encoded by Lelliottia_amnigena_S43_bc43__testmultiplegenomes.RAST.CDS.7307.
- NADP+ + 3 Hydroxyoctanoyl acyl carrier protein ⇌ H+ + NADPH + 3 Oxooctanoyl acyl carrier protein in the cytosol. 3R 3 Hydroxyoctanoyl acyl carrier protein NADP plus oxidoreductase (EC 1.1.1.100, 2.3.1.85, 2.3.1.86), encoded by Lelliottia_amnigena_S43_bc43__testmultiplegenomes.RAST.CDS.7305 or Lelliottia_amnigena_S43_bc43__testmultiplegenomes.RAST.CDS.1727.
- Acetyl-CoA + Malonyl-[acyl-carrier protein] → CO2 + CoA + Acetoacetyl-ACP in the cytosol. FabH (EC 2.3.1.180), encoded by Lelliottia_amnigena_S43_bc43__testmultiplegenomes.RAST.CDS.7301 or Lelliottia_amnigena_S43_bc43__testmultiplegenomes.RAST.CDS.7302.
- ATP + CoA + Hexadecanoate (n-C16:0) → H+ + Diphosphate + AMP + Palmitoyl-CoA (n-C16:0CoA) in the cytosol. Palmitate CoA ligase AMP forming (EC 6.2.1.3), encoded by Lelliottia_amnigena_S43_bc43__testmultiplegenomes.RAST.CDS.7805 or Lelliottia_amnigena_S43_bc43__testmultiplegenomes.RAST.CDS.7804 or Lelliottia_amnigena_S43_bc43__testmultiplegenomes.RAST.CDS.2400 or Lelliottia_amnigena_S43_bc43__testmultiplegenomes.RAST.CDS.7803.
- 3R 3 Hydroxybutanoyl acyl carrier protein ⇌ H2O + But-2-enoyl-[acyl-carrier protein] in the cytosol. 3R 3 Hydroxybutanoyl acyl carrier protein hydro lyase (EC 4.2.1.58), encoded by Lelliottia_amnigena_S43_bc43__testmultiplegenomes.RAST.CDS.5877 or Lelliottia_amnigena_S43_bc43__testmultiplegenomes.RAST.CDS.7051.
- 2 H+ + NADH + But-2-enoyl-[acyl-carrier protein] → NAD+ + Butyryl-ACP (n-C4:0ACP) in the cytosol. Butyryl acyl carrier protein malonyl CoA C acyltransferasedecarboxylating oxoacyl and enoyl reducing (EC 1.3.1.9, 2.3.1.86), encoded by Lelliottia_amnigena_S43_bc43__testmultiplegenomes.RAST.CDS.2042 or Lelliottia_amnigena_S43_bc43__testmultiplegenomes.RAST.CDS.2043 or Lelliottia_amnigena_S43_bc43__testmultiplegenomes.RAST.CDS.2044.
- 3 Hydroxyhexanoyl acp ⇌ H2O + Trans Hex 2 enoyl acp in the cytosol. 3R 3 Hydroxybutanoyl acyl carrier protein hydro lyase (EC 2.3.1.85, 2.3.1.86, 4.2.1.58), encoded by Lelliottia_amnigena_S43_bc43__testmultiplegenomes.RAST.CDS.5877 or Lelliottia_amnigena_S43_bc43__testmultiplegenomes.RAST.CDS.7051.
- H+ + NADH + Trans Hex 2 enoyl acp → NAD+ + Hexanoyl-ACP (n-C6:0ACP) in the cytosol. Hexanoyl acyl carrier protein malonyl CoA C acyltransferasedecarboxylating oxoacyl and enoyl reducing (EC 1.3.1.9, 2.3.1.86), encoded by Lelliottia_amnigena_S43_bc43__testmultiplegenomes.RAST.CDS.2043 or Lelliottia_amnigena_S43_bc43__testmultiplegenomes.RAST.CDS.2044 or Lelliottia_amnigena_S43_bc43__testmultiplegenomes.RAST.CDS.2042.
- 3 Hydroxydodecanoyl acyl carrier protein ⇌ H2O + Trans Dodec 2 enoyl acyl carrier protein in the cytosol. 3R 3 Hydroxybutanoyl acyl carrier protein hydro lyase (EC 2.3.1.85, 2.3.1.86, 4.2.1.58), encoded by Lelliottia_amnigena_S43_bc43__testmultiplegenomes.RAST.CDS.5877 or Lelliottia_amnigena_S43_bc43__testmultiplegenomes.RAST.CDS.7051.
- 2 H+ + NADH + Trans Dodec 2 enoyl acyl carrier protein → NAD+ + Dodecanoyl-ACP (n-C12:0ACP) in the cytosol. Dodecanoyl acyl carrier protein malonyl CoA C acyltransferasedecarboxylating oxoacyl and enoyl reducing (EC 1.3.1.9, 2.3.1.86), encoded by Lelliottia_amnigena_S43_bc43__testmultiplegenomes.RAST.CDS.2042 or Lelliottia_amnigena_S43_bc43__testmultiplegenomes.RAST.CDS.2043 or Lelliottia_amnigena_S43_bc43__testmultiplegenomes.RAST.CDS.2044.
- 3R 3 Hydroxypalmitoyl acyl carrier protein ⇌ H2O + Trans-Hexadec-2-enoyl-[acyl-carrier protein] in the cytosol. 3R 3 Hydroxypalmitoyl acyl carrier protein hydro lyase (EC 2.3.1.85, 2.3.1.86, 4.2.1.61), encoded by Lelliottia_amnigena_S43_bc43__testmultiplegenomes.RAST.CDS.5877 or Lelliottia_amnigena_S43_bc43__testmultiplegenomes.RAST.CDS.7051.
- H+ + NADH + Trans-Hexadec-2-enoyl-[acyl-carrier protein] → NAD+ + Palmitoyl-ACP (n-C16:0ACP) in the cytosol. Hexadecanoyl acyl carrier protein malonyl CoA C acyltransferasedecarboxylating oxoacyl and enoyl reducing (EC 1.3.1.9, 2.3.1.86), encoded by Lelliottia_amnigena_S43_bc43__testmultiplegenomes.RAST.CDS.2044 or Lelliottia_amnigena_S43_bc43__testmultiplegenomes.RAST.CDS.2043 or Lelliottia_amnigena_S43_bc43__testmultiplegenomes.RAST.CDS.2042.
- 3R 3 Hydroxydecanoyl acyl carrier protein ⇌ H2O + H+ + Trans Dec 2 enoyl acyl carrier protein in the cytosol. 3R 3 Hydroxybutanoyl acyl carrier protein hydro lyase (EC 2.3.1.85, 2.3.1.86, 4.2.1.58), encoded by Lelliottia_amnigena_S43_bc43__testmultiplegenomes.RAST.CDS.7051.
- 2 H+ + NADH + Trans Dec 2 enoyl acyl carrier protein → NAD+ + Decanoyl-ACP (n-C10:0ACP) in the cytosol. Decanoyl acyl carrier protein malonyl CoA C acyltransferasedecarboxylating oxoacyl and enoyl reducing (EC 1.3.1.9, 2.3.1.86), encoded by Lelliottia_amnigena_S43_bc43__testmultiplegenomes.RAST.CDS.2042 or Lelliottia_amnigena_S43_bc43__testmultiplegenomes.RAST.CDS.2044 or Lelliottia_amnigena_S43_bc43__testmultiplegenomes.RAST.CDS.2043.
- Trans Dec 2 enoyl acyl carrier protein ⇌ cis-3-Decenoyl-[acyl-carrier protein] in the cytosol. decenoyl acyl carrier protein delta2 trans delta3 cis isomerase (EC 5.3.3.14), encoded by Lelliottia_amnigena_S43_bc43__testmultiplegenomes.RAST.CDS.7051 or Lelliottia_amnigena_S43_bc43__testmultiplegenomes.RAST.CDS.7051.
- 3 Hydroxyoctanoyl acyl carrier protein ⇌ H2O + Trans Oct 2 enoyl acp in the cytosol. 3R 3 Hydroxybutanoyl acyl carrier protein hydro lyase (EC 2.3.1.85, 2.3.1.86, 4.2.1.58), encoded by Lelliottia_amnigena_S43_bc43__testmultiplegenomes.RAST.CDS.5877 or Lelliottia_amnigena_S43_bc43__testmultiplegenomes.RAST.CDS.7051.
- H+ + NADH + Trans Oct 2 enoyl acp → NAD+ + Octanoyl-ACP (n-C8:0ACP) in the cytosol. Octanoyl acyl carrier protein malonyl CoA C acyltransferasedecarboxylating oxoacyl and enoyl reducing (EC 1.3.1.9, 2.3.1.86), encoded by Lelliottia_amnigena_S43_bc43__testmultiplegenomes.RAST.CDS.2042 or Lelliottia_amnigena_S43_bc43__testmultiplegenomes.RAST.CDS.2043 or Lelliottia_amnigena_S43_bc43__testmultiplegenomes.RAST.CDS.2044.
- (R)-3-Hydroxytetradecanoyl-[acyl-carrier protein] ⇌ H2O + Trans-Tetradec-2-enoyl-[acyl-carrier protein] in the cytosol. 3R 3 Hydroxypalmitoyl acyl carrier protein hydro lyase (EC 2.3.1.85, 2.3.1.86, 4.2.1.59), encoded by Lelliottia_amnigena_S43_bc43__testmultiplegenomes.RAST.CDS.7051.
- 2 H+ + NADH + Trans-Tetradec-2-enoyl-[acyl-carrier protein] → NAD+ + Myristoyl-ACP (n-C14:0ACP) in the cytosol. Tetradecanoyl acyl carrier protein malonyl CoA C acyltransferasedecarboxylating oxoacyl and enoyl reducing (EC 1.3.1.9, 2.3.1.86), encoded by Lelliottia_amnigena_S43_bc43__testmultiplegenomes.RAST.CDS.2043 or Lelliottia_amnigena_S43_bc43__testmultiplegenomes.RAST.CDS.2044 or Lelliottia_amnigena_S43_bc43__testmultiplegenomes.RAST.CDS.2042.

Genes: Lelliottia_amnigena_S43_bc43__testmultiplegenomes.RAST.CDS.5888, Lelliottia_amnigena_S43_bc43__testmultiplegenomes.RAST.CDS.5889, Lelliottia_amnigena_S43_bc43__testmultiplegenomes.RAST.CDS.7805, Lelliottia_amnigena_S43_bc43__testmultiplegenomes.RAST.CDS.7804, Lelliottia_amnigena_S43_bc43__testmultiplegenomes.RAST.CDS.2400, Lelliottia_amnigena_S43_bc43__testmultiplegenomes.RAST.CDS.7803, Lelliottia_amnigena_S43_bc43__testmultiplegenomes.RAST.CDS.2042, Lelliottia_amnigena_S43_bc43__testmultiplegenomes.RAST.CDS.2043, Lelliottia_amnigena_S43_bc43__testmultiplegenomes.RAST.CDS.2044, Lelliottia_amnigena_S43_bc43__testmultiplegenomes.RAST.CDS.5877, Lelliottia_amnigena_S43_bc43__testmultiplegenomes.RAST.CDS.7051, Lelliottia_amnigena_S43_bc43__testmultiplegenomes.RAST.CDS.7305, Lelliottia_amnigena_S43_bc43__testmultiplegenomes.RAST.CDS.1727, Lelliottia_amnigena_S43_bc43__testmultiplegenomes.RAST.CDS.7307, Lelliottia_amnigena_S43_bc43__testmultiplegenomes.RAST.CDS.7306, Lelliottia_amnigena_S43_bc43__testmultiplegenomes.RAST.CDS.7303, Lelliottia_amnigena_S43_bc43__testmultiplegenomes.RAST.CDS.7304, Lelliottia_amnigena_S43_bc43__testmultiplegenomes.RAST.CDS.4343, Lelliottia_amnigena_S43_bc43__testmultiplegenomes.RAST.CDS.4345, Lelliottia_amnigena_S43_bc43__testmultiplegenomes.RAST.CDS.4344, Lelliottia_amnigena_S43_bc43__testmultiplegenomes.RAST.CDS.7301, Lelliottia_amnigena_S43_bc43__testmultiplegenomes.RAST.CDS.7302